DUMP biosynthesis in Hyunsoonleella pacifica

Class: Pyrimidine metabolism. Proteins placed by automatic annotation (unreviewed entries).

Sub-pathway: dUMP from dCTP (dUTP route)
Step 2 of 2: dUTP diphosphatase (EC 3.6.1.23). Genes: dut (EYD46_09065, A0A4Q9FPW0)
  dUTP + H2O = dUMP + diphosphate + H(+) [RHEA:10248]
